Pathway: Glutathione metabolism - Chroicocephalus ridibundus (black-headed gull)
KEGG pathway crid00480
Organism: Chroicocephalus ridibundus (black-headed gull) (Eukaryotes > Animals > Birds > other Neoaves)
Projected from a reference pathway through KEGG orthologs, so not all of it need apply to this organism.
Only part of this genome's gene assignments is listed here.
Class: Metabolism > Metabolism of other amino acids

## Glutathione biosynthesis, glutamate => glutathione (module M00118, complete in this genome)
(1) L-Glutamate => gamma-L-Glutamyl-L-cysteine. ATP + L-Glutamate + L-Cysteine <=> ADP + Orthophosphate + gamma-L-Glutamyl-L-cysteine (R00894, EC 6.3.2.2). Catalysed by glutamate---cysteine ligase catalytic subunit: GCLC (134513495); glutamate---cysteine ligase regulatory subunit: GCLM (134519206).
(2) gamma-L-Glutamyl-L-cysteine => Glutathione. ATP + gamma-L-Glutamyl-L-cysteine + Glycine <=> ADP + Orthophosphate + Glutathione (R00497, EC 6.3.2.3). Catalysed by glutathione synthase: GSS (134522448).

## Further reactions
  gamma-L-Glutamyl-L-cysteine => L-Cysteine + 5-Oxoproline. gamma-L-Glutamyl-L-cysteine <=> 5-Oxoproline + L-Cysteine (R02743, EC 4.3.2.9). Catalysed by gamma-glutamylcyclotransferase: GGCT (134511396).
  5-Oxoproline => L-Glutamate. ATP + 5-Oxoproline + 2 H2O <=> ADP + Orthophosphate + L-Glutamate (R00251, EC 3.5.2.9). Catalysed by 5-oxoprolinase (ATP-hydrolysing): OPLAH (134510886).
  NADPH + Glutathione disulfide => NADP+ + Glutathione. 2 Glutathione + NADP+ <=> Glutathione disulfide + NADPH + H+ (R00115, EC 1.8.1.7). Catalysed by glutathione reductase (NADPH): GSR (134516573).
  Glutathione => Glutathione disulfide. Hydrogen peroxide + 2 Glutathione <=> Glutathione disulfide + 2 H2O (R00274, EC 1.11.1.9). Catalysed by glutathione peroxidase: GPX8 (134508476), GPX2 (134514965), GPX7 (134519564), GPX1 (134521419), GPX3 (134522080).
  Glutathione => Cys-Gly + L-Glutamate. Glutathione + H2O <=> Cys-Gly + L-Glutamate (R00494, EC 3.4.19.13). Catalysed by gamma-glutamyltranspeptidase / glutathione hydrolase: GGT7 (134522424); gamma-glutamyltranspeptidase / glutathione hydrolase / leukotriene-C4 hydrolase: GGT5 (134522677), GGT1 (134522936).
  Cys-Gly => Glycine + L-Cysteine. Cys-Gly + H2O <=> L-Cysteine + Glycine (R00899, EC 3.4.11.1, 3.4.11.2). Catalysed by aminopeptidase N: ANPEP (134521012); cytosol aminopeptidase: LAP3 (134516190).
  Glutathione + L-Amino acid => (5-L-Glutamyl)-L-amino acid + Cys-Gly. Glutathione + L-Amino acid <=> Cys-Gly + (5-L-Glutamyl)-L-amino acid (R01262, EC 2.3.2.2). Catalysed by gamma-glutamyltranspeptidase / glutathione hydrolase: GGT7; gamma-glutamyltranspeptidase / glutathione hydrolase / leukotriene-C4 hydrolase: GGT5, GGT1.
  (5-L-Glutamyl)-L-amino acid <=> 5-Oxoproline + L-Amino acid (R03749, EC 4.3.2.9). Catalysed by gamma-glutamylcyclotransferase: GGCT.
  Glutathione => Glutathione disulfide. Insulin + 2 Glutathione <=> Reduced insulin + Glutathione disulfide (R02824, EC 1.8.4.2). Catalysed by protein-disulfide reductase (glutathione): TXNDC12 (134519467).
  Glutathione => Glutathione disulfide. Lipid hydroperoxide + 2 Glutathione <=> Lipid + Glutathione disulfide + 2 H2O (R03167, EC 1.11.1.12). Catalysed by phospholipid-hydroperoxide glutathione peroxidase: GPX4 (134526208).
  RX + Glutathione => R-S-Glutathione. RX + Glutathione <=> Halide + R-S-Glutathione (R03522, EC 2.5.1.18). Catalysed by prostaglandin-H2 D-isomerase / glutathione transferase: HPGDS (134516112); glutathione S-transferase kappa 1: GSTK1 (134524321); glutathione transferase: LANCL1 (134518325).
  R-S-Glutathione => R-S-Cysteinylglycine + L-Glutamate. R-S-Glutathione + H2O <=> R-S-Cysteinylglycine + L-Glutamate (R03916, EC 2.3.2.2). Catalysed by gamma-glutamyltranspeptidase / glutathione hydrolase: GGT7; gamma-glutamyltranspeptidase / glutathione hydrolase / leukotriene-C4 hydrolase: GGT5, GGT1.
  R-S-Cysteinylglycine => S-Substituted L-cysteine + Glycine. R-S-Cysteinylglycine + H2O <=> S-Substituted L-cysteine + Glycine (R04951, EC 3.4.11.1, 3.4.11.2). Catalysed by aminopeptidase N: ANPEP; cytosol aminopeptidase: LAP3.
  S-Substituted L-cysteine + Acetyl-CoA => S-Substituted N-acetyl-L-cysteine. Acetyl-CoA + S-Substituted L-cysteine <=> CoA + S-Substituted N-acetyl-L-cysteine (R04950, EC 2.3.1.80). Catalysed by N-acetyltransferase 8: 134516054.
  Glutathione => Glutathione disulfide. Protein dithiol + Glutathione disulfide <=> Protein disulfide + 2 Glutathione (R03915, EC 1.8.4.2). Catalysed by protein-disulfide reductase (glutathione): TXNDC12.
  Glutathione <=> Cys-Gly + 5-Oxoproline (R11861, EC 4.3.2.7). Catalysed by glutathione-specific gamma-glutamylcyclotransferase: CHAC2 (134512513), CHAC1 (134514930).
  Glutathione => Glutathione disulfide. 2 Glutathione + ROOH <=> Glutathione disulfide + H2O + ROH (R12578, EC 1.11.1.27). Catalysed by peroxiredoxin 6: PRDX6 (134519494).
  Spermidine => Spermine. S-Adenosylmethioninamine + Spermidine <=> 5'-Methylthioadenosine + Spermine (R02869, EC 2.5.1.22). Catalysed by spermine synthase: SMS (134519223).
  Tryparedoxin => Tryparedoxin disulfide. 2'-Deoxyribonucleoside diphosphate + Tryparedoxin disulfide + H2O <=> Ribonucleoside diphosphate + Tryparedoxin (R08363, EC 1.17.4.1). Catalysed by ribonucleoside-diphosphate reductase subunit M1: RRM1 (134512794); ribonucleoside-diphosphate reductase subunit M2: RRM2B (134512173), RRM2 (134513960).
  Trypanothione => Trypanothione disulfide. 2'-Deoxyribonucleoside diphosphate + Trypanothione disulfide + H2O <=> Ribonucleoside diphosphate + Trypanothione (R08364, EC 1.17.4.1). Catalysed by ribonucleoside-diphosphate reductase subunit M1: RRM1; ribonucleoside-diphosphate reductase subunit M2: RRM2B, RRM2.
  NADP+ => NADPH. Isocitrate + NADP+ <=> 2-Oxoglutarate + CO2 + NADPH + H+ (R00267, EC 1.1.1.42). Catalysed by isocitrate dehydrogenase: IDH1 (134518610), IDH2 (134520622).
  NADP+ => NADPH. 6-Phospho-D-gluconate + NADP+ <=> D-Ribulose 5-phosphate + CO2 + NADPH + H+ (R01528, EC 1.1.1.44). Catalysed by 6-phosphogluconate dehydrogenase: PGD (134524301).
  L-Ornithine => Putrescine. L-Ornithine <=> Putrescine + CO2 (R00670, EC 4.1.1.17). Catalysed by ornithine decarboxylase: ODC1 (134513556).
  Putrescine => Spermidine. S-Adenosylmethioninamine + Putrescine <=> 5'-Methylthioadenosine + Spermidine (R01920, EC 2.5.1.16). Catalysed by spermidine synthase: SRM (134524067).
  Cadaverine => Aminopropylcadaverine. S-Adenosylmethioninamine + Cadaverine <=> 5'-Methylthioadenosine + Aminopropylcadaverine (R08359, EC 2.5.1.16). Catalysed by spermidine synthase: SRM.

## Modules complete in this genome
  Glutathione biosynthesis, glutamate => glutathione (M00118)
